One subsystem of EMBL GEMs Chromobacterium amazonense DSM 26508, a genome-scale metabolic model of Chromobacterium amazonense DSM 26508: 13 reactions and 10 genes.
The model file names no subsystems; reactions are grouped by the subsystem or pathway that their identifiers have in BiGG, VMH, KEGG or MetaCyc, so a group may be only a fragment of its pathway.

1. Glucose 6-phosphate dehydrogenase, EC 1.1.1.49
   D-Glucose 6-phosphate + NADP+ ⇌ 6-phospho-D-glucono-1,5-lactone + H+ + NADPH  (cytosol)
   Genes: WP_071108768.1

2. 6-phosphogluconolactonase, EC 3.1.1.31
   6-phospho-D-glucono-1,5-lactone + H2O → 6-Phospho-D-gluconate + H+  (cytosol)
   Genes: WP_071108769.1

3. 6-phosphogluconate dehydratase, EC 4.2.1.12
   6-Phospho-D-gluconate → 2-Dehydro-3-deoxy-D-gluconate 6-phosphate + H2O  (cytosol)
   Genes: WP_071108767.1

4. 2-dehydro-3-deoxy-phosphogluconate aldolase, EC 4.1.2.55
   2-Dehydro-3-deoxy-D-gluconate 6-phosphate → Glyceraldehyde 3-phosphate + Pyruvate  (cytosol)
   Genes: WP_071108766.1

5. Transaldolase, EC 2.2.1.2
   Glyceraldehyde 3-phosphate + Sedoheptulose 7-phosphate ⇌ D-Erythrose 4-phosphate + D-Fructose 6-phosphate  (cytosol)
   Genes: WP_043629663.1

6. Sedoheptulose 1,7-bisphosphate D-glyceraldehyde-3-phosphate-lyase, EC 4.1.2.13
   Sedoheptulose 1,7-bisphosphate ⇌ Dihydroxyacetone phosphate + D-Erythrose 4-phosphate  (cytosol)

7. Transketolase, EC 2.2.1.1
   D-Erythrose 4-phosphate + D-Xylulose 5-phosphate ⇌ D-Fructose 6-phosphate + Glyceraldehyde 3-phosphate  (cytosol)
   Genes: WP_071110780.1

8. Transketolase, EC 2.2.1.1
   Alpha-D-Ribose 5-phosphate + D-Xylulose 5-phosphate ⇌ Glyceraldehyde 3-phosphate + Sedoheptulose 7-phosphate  (cytosol)
   Genes: WP_071110780.1

9. Phosphofructokinase (s7p), EC 2.7.1.11
   ATP + Sedoheptulose 7-phosphate → ADP + H+ + Sedoheptulose 1,7-bisphosphate  (cytosol)
   Genes: WP_071110866.1

10. Glucose 6 phosphate isomerase, EC 5.3.1.9
   D-Glucose 6-phosphate ⇌ Beta D glucose 6 phosphate  (cytosol)
   Genes: WP_071110600.1

11. Beta-D-Glucose-6-phosphate NADP+ 1-oxoreductase, EC 1.1.1.49
   NADP+ + Beta D glucose 6 phosphate → 6-phospho-D-glucono-1,5-lactone + H+ + NADPH  (cytosol)
   Genes: WP_071108768.1

12. Ribose-5-phosphate isomerase, EC 5.3.1.6
   Alpha-D-Ribose 5-phosphate ⇌ D-Ribulose 5-phosphate  (cytosol)
   Genes: WP_043629943.1

13. Ribulose 5-phosphate 3-epimerase, EC 5.1.3.1
   D-Ribulose 5-phosphate ⇌ D-Xylulose 5-phosphate  (cytosol)
   Genes: WP_071108911.1

Subsystem: Pentose phosphate pathway